Riboflavin/FAD biosynthesis in Schaalia meyeri W712

Genome GCF_001262055.1 (Actinomycetota); 1 of 12 orthologous groups present.

- RibF1, FAD synthase (COG0196; EC 2.7.7.2): ADJ76_RS01885 (WP_050694552.1, 329 aa)
  FMN + ATP + H(+) = FAD + diphosphate
Not found in this genome: ribA (COG0807), gch3 (COG2429), ArfB (COG1402), RibD1 (COG0117), RibD2 (COG1985), RibB (COG0108), RibE (COG0054), RibC (COG0307), RibCA (COG1731), RifK (COG1339), RibL (COG0615)
